PpGpp biosynthesis in Brevibacterium linens

Class: Purine metabolism. Proteins placed by automatic annotation (unreviewed entries).

Sub-pathway: ppGpp from GTP
Step 1 of 2: GTP diphosphokinase (EC 2.7.6.5). Genes: AE0388_0858 (A0A0B9ACT6)
  GTP + ATP = guanosine 3'-diphosphate 5'-triphosphate + AMP [RHEA:22088]
